Selenocysteinyl-tRNA(Sec) biosynthesis in Actinoplanes missouriensis 431

Class: Aminoacyl-tRNA biosynthesis. Proteins placed by automatic annotation (unreviewed entries).

Sub-pathway: L-seryl-tRNA(Sec) from L-serine and tRNA(Sec)
Step 1 of 1: serine--tRNA ligase (EC 6.1.1.11). Genes: serS (AMIS_80520, I0HJT5)
  tRNA(Ser) + L-serine + ATP = L-seryl-tRNA(Ser) + AMP + diphosphate + H(+) [RHEA:12292]
  tRNA(Sec) + L-serine + ATP = L-seryl-tRNA(Sec) + AMP + diphosphate + H(+) [RHEA:42580]

Sub-pathway: selenocysteinyl-tRNA(Sec) from L-seryl-tRNA(Sec) (bacterial route)
Step 1 of 1: L-seryl-tRNA(Sec) selenium transferase (EC 2.9.1.1). Genes: selA (AMIS_59060, I0HDN9)
  L-seryl-tRNA(Sec) + selenophosphate + H(+) = L-selenocysteinyl-tRNA(Sec) + phosphate [RHEA:22728]
